Putrescine degradation in Machaerirhynchus nigripectus

Class: Amine and polyamine degradation. Proteins placed by automatic annotation (unreviewed entries).

Sub-pathway: N-acetylputrescine from putrescine
Step 1 of 1: diamine N-acetyltransferase (EC 2.3.1.57). Genes: Sat1 (MACNIG_R09817, A0A7K6J6P8)
  an alkane-alpha,omega-diamine + acetyl-CoA = an N-acetylalkane-alpha,omega-diamine + CoA + H(+) [RHEA:11116]
  spermine + acetyl-CoA = N(1)-acetylspermine + CoA + H(+) [RHEA:33099]
  spermidine + acetyl-CoA = N(1)-acetylspermidine + CoA + H(+) [RHEA:28150]
